Glycerol degradation via glycerol kinase pathway in Paracoccus litorisediminis

Class: Polyol metabolism. Proteins placed by automatic annotation (unreviewed entries).

Sub-pathway: sn-glycerol 3-phosphate from glycerol
Step 1 of 1: glycerol kinase (EC 2.7.1.30). Genes: glpK (GL300_07530, A0A844HMU1)
  glycerol + ATP = sn-glycerol 3-phosphate + ADP + H(+) [RHEA:21644]
